Organism: Lasius niger. Proteins placed by automatic annotation (unreviewed entries).

Sub-pathway: acetoacetate and fumarate from L-phenylalanine
Step 4 of 6: homogentisate 1,2-dioxygenase (EC 1.13.11.5). Genes: RF55_4629 (A0A0J7KY18)
  homogentisate + O2 = 4-maleylacetoacetate + H(+) [RHEA:15449]
Step 5 of 6: maleylacetoacetate isomerase (EC 5.2.1.2). Genes: RF55_14501 (A0A0J7K887)
  4-maleylacetoacetate = 4-fumarylacetoacetate [RHEA:14817]
Step 6 of 6: fumarylacetoacetase (EC 3.7.1.2). Genes: RF55_735 (A0A0J7L8D2)
  4-fumarylacetoacetate + H2O = acetoacetate + fumarate + H(+) [RHEA:10244]

Pathway: L-phenylalanine degradation (amino-acid degradation) in Lasius niger.
